Cell wall organisation > pectin > xylogalacturonan
Oryza alta, MapMan bin assignment (PLAZA 5.0)

Identifier: 21.3.4
Parent bin: Cell wall organisation > pectin
Child terms with annotated genes: Cell wall organisation > pectin > xylogalacturonan > biosynthesis (4)

Cell wall organisation > pectin > xylogalacturonan > biosynthesis (4):
- GWHGAZTO037161
- GWHGAZTO042373
- GWHGAZTO071130
- GWHGAZTO090035
